Glycerophospholipid metabolism - Mixta theicola
KEGG pathway mthi00564
Organism: Mixta theicola (Prokaryotes > Bacteria > Enterobacteria > Mixta)
The steps and any description are KEGG's general ones. This genome's genes are matched to them by orthology.
Class: Metabolism > Lipid metabolism

## Phosphatidylethanolamine (PE) biosynthesis, PA => PS => PE (module M00093, complete in this genome)
1. Phosphatidate => CDP-diacylglycerol. CTP + Phosphatidate <=> Diphosphate + CDP-diacylglycerol (R01799, EC 2.7.7.41). Catalysed by phosphatidate cytidylyltransferase: cdsA (C7M52_02583).
2. CDP-diacylglycerol => Phosphatidylserine. CDP-diacylglycerol + L-Serine <=> CMP + Phosphatidylserine (R01800, EC 2.7.8.8). Catalysed by CDP-diacylglycerol---serine O-phosphatidyltransferase: pssA (C7M52_00380).
3. Phosphatidylserine => Phosphatidylethanolamine. Phosphatidylserine <=> Phosphatidylethanolamine + CO2 (R02055, EC 4.1.1.65). Catalysed by phosphatidylserine decarboxylase: psd (C7M52_04019).

## Further reactions
  1,2-Diacyl-sn-glycerol => Phosphatidate. ATP + 1,2-Diacyl-sn-glycerol <=> ADP + Phosphatidate (R02240, EC 2.7.1.107). Catalysed by diacylglycerol kinase (ATP): dgkA (C7M52_03907).
  Phosphatidylcholine => 1-Acyl-sn-glycero-3-phosphocholine. Phosphatidylcholine + H2O <=> 1-Acyl-sn-glycero-3-phosphocholine + Fatty acid (R01315, EC 3.1.1.4). Catalysed by phospholipase A1/A2: pldA (C7M52_03813).
  Phosphatidylcholine => 2-Acyl-sn-glycero-3-phosphocholine. Phosphatidylcholine + H2O <=> 2-Acyl-sn-glycero-3-phosphocholine + Fatty acid (R01316, EC 3.1.1.32). Catalysed by phospholipase A1/A2: pldA.
  sn-Glycero-3-phosphocholine => sn-Glycerol 3-phosphate + Choline. sn-Glycero-3-phosphocholine + H2O <=> Choline + sn-Glycerol 3-phosphate (R01030, EC 3.1.4.46). Catalysed by glycerophosphoryl diester phosphodiesterase: ugpQ (C7M52_03236).
  sn-Glycerol 3-phosphate <=> Glycerone phosphate. sn-Glycerol 3-phosphate + NAD+ <=> Glycerone phosphate + NADH + H+ (R00842, EC 1.1.1.94). Catalysed by glycerol-3-phosphate dehydrogenase (NAD(P)+): gpsA (C7M52_03668).
  1-Acyl-sn-glycerol 3-phosphate => Phosphatidate. Phosphatidate + CoA <=> 1-Acyl-sn-glycerol 3-phosphate + Acyl-CoA (R02241, EC 2.3.1.51). Catalysed by 1-acyl-sn-glycerol-3-phosphate acyltransferase: plsC_1 (C7M52_00116).
  sn-Glycerol 3-phosphate <=> Glycerone phosphate. sn-Glycerol 3-phosphate + NADP+ <=> Glycerone phosphate + NADPH + H+ (R00844, EC 1.1.1.94). Catalysed by glycerol-3-phosphate dehydrogenase (NAD(P)+): gpsA.
  sn-Glycerol 3-phosphate <=> Glycerone phosphate. sn-Glycerol 3-phosphate + FAD <=> Glycerone phosphate + FADH2 (R00848, EC 1.1.5.3). Catalysed by glycerol-3-phosphate dehydrogenase: glpD_1 (C7M52_02824), glpD_2 (C7M52_03201).
  sn-Glycerol 3-phosphate => 1-Acyl-sn-glycerol 3-phosphate. sn-Glycerol 3-phosphate + Acyl-CoA <=> 1-Acyl-sn-glycerol 3-phosphate + CoA (R00851, EC 2.3.1.15). Catalysed by glycerol-3-phosphate O-acyltransferase: plsB (C7M52_03906).
  sn-Glycerol 3-phosphate => 1-Acyl-sn-glycerol 3-phosphate. Acyl phosphate + sn-Glycerol 3-phosphate <=> 1-Acyl-sn-glycerol 3-phosphate + Orthophosphate (R12241, EC 2.3.1.275). Catalysed by acyl phosphate:glycerol-3-phosphate acyltransferase: plsY (C7M52_00090).
  Phosphatidylserine => 2-Acyl-sn-glycero-3-phosphoserine. Phosphatidylserine + H2O <=> 2-Acyl-sn-glycero-3-phosphoserine + Fatty acid (R04034, EC 3.1.1.32). Catalysed by phospholipase A1/A2: pldA.
  Phosphatidylethanolamine => 1-Acyl-sn-glycero-3-phosphoethanolamine. Phosphatidylethanolamine + H2O <=> 1-Acyl-sn-glycero-3-phosphoethanolamine + Fatty acid (R02053, EC 3.1.1.4). Catalysed by phospholipase A1/A2: pldA.
  sn-Glycero-3-phosphoethanolamine => Ethanolamine + sn-Glycerol 3-phosphate. sn-Glycero-3-phosphoethanolamine + H2O <=> Ethanolamine + sn-Glycerol 3-phosphate (R01470, EC 3.1.4.46). Catalysed by glycerophosphoryl diester phosphodiesterase: ugpQ.
  Phosphatidylethanolamine => 2-Acyl-sn-glycero-3-phosphoethanolamine. Phosphatidylethanolamine + H2O <=> 2-Acyl-sn-glycero-3-phosphoethanolamine + Fatty acid (R02054, EC 3.1.1.32). Catalysed by phospholipase A1/A2: pldA.
  2-Acyl-sn-glycero-3-phosphoethanolamine => Phosphatidylethanolamine. Acyl-[acyl-carrier protein] + 2-Acyl-sn-glycero-3-phosphoethanolamine <=> Acyl-carrier protein + Phosphatidylethanolamine (R04864, EC 2.3.1.40). Catalysed by acyl-[acyl-carrier-protein]-phospholipid O-acyltransferase / long-chain-fatty-acid--[acyl-carrier-protein] ligase: aas (C7M52_00261).
  CDP-diacylglycerol => Phosphatidate. CDP-diacylglycerol + H2O <=> CMP + Phosphatidate (R01797, EC 3.6.1.26). Catalysed by CDP-diacylglycerol pyrophosphatase: cdh (C7M52_03716).
  CDP-diacylglycerol => Phosphatidylglycerophosphate. CDP-diacylglycerol + sn-Glycerol 3-phosphate <=> CMP + Phosphatidylglycerophosphate (R01801, EC 2.7.8.5). Catalysed by CDP-diacylglycerol---glycerol-3-phosphate 3-phosphatidyltransferase: pgsA (C7M52_01931).
  Phosphatidylglycerophosphate => Phosphatidylglycerol. Phosphatidylglycerophosphate + H2O <=> Phosphatidylglycerol + Orthophosphate (R02029, EC 3.1.3.27). Catalysed by phosphatidylglycerophosphatase A: pgpA (C7M52_02355); phosphatidylglycerophosphatase B: pgpB (C7M52_01330); phosphatidylglycerophosphatase C: pgpC (C7M52_00476).
  Phosphatidylglycerol => Cardiolipin. 2 Phosphatidylglycerol <=> Cardiolipin + Glycerol (R07390, EC 2.7.8.-). Catalysed by cardiolipin synthase A/B: clsA (C7M52_01297), clsB (C7M52_02114).
  Phosphatidylglycerol => Cardiolipin. Phosphatidylglycerol + Phosphatidylethanolamine <=> Cardiolipin + Ethanolamine (R11062, EC 2.7.8.-). Catalysed by cardiolipin synthase C: clsC (C7M52_01910).

## Other genes on the map
  pldB (C7M52_03817): Lysophospholipase L2 [K01048; EC 3.1.1.5]

## Compounds on the reference map, across all species
Acyl-CoA; L-Serine; Acetaldehyde; sn-Glycerol 3-phosphate; Glycerone phosphate; Choline; Phosphatidylcholine; Ethanolamine; CDP-diacylglycerol; CDP-choline; Phosphatidylglycerol; Ethanolamine phosphate; Phosphatidylethanolamine; Phosphatidate; CDP-glycerol; CDP-ethanolamine; Choline phosphate; sn-Glycerol 1-phosphate; 1,2-Diacyl-sn-glycerol; sn-Glycero-3-phosphocholine; 1-Acyl-sn-glycerol 3-phosphate; 1-Phosphatidyl-D-myo-inositol; N-Methylethanolamine phosphate; sn-Glycero-3-phosphoethanolamine; Phosphatidyl-N-methylethanolamine; Acetylcholine; Phosphatidylserine; Acylglycerone phosphate; 1-Acylglycerophosphoinositol; L-Serine-phosphoethanolamine; Phosphatidylglycerophosphate; 2-Acyl-sn-glycerol 3-phosphate; 1-Acyl-sn-glycero-3-phosphocholine; 2-Acyl-sn-glycero-3-phosphocholine; Phosphatidyl-N-dimethylethanolamine; 1-Acyl-sn-glycero-3-phosphoethanolamine; 3-(O-Geranylgeranyl)-sn-glycerol 1-phosphate; 2,3-Bis-(O-geranylgeranyl)-sn-glycerol 1-phosphate; 2-Acyl-sn-glycero-3-phosphoethanolamine; 2-Acyl-sn-glycero-3-phosphoserine; Aminoacyl-phosphatidylglycerol; Cardiolipin; Triethanolamine; Diethanolamine; Phosphodimethylethanolamine; CDP-2,3-bis-(O-geranylgeranyl)-sn-glycerol; 1-Acyl-sn-glycero-3-phosphoserine; 1-Acyl-sn-glycero-3-phosphoglycerol; Monolysocardiolipin; Diacylglycerylhomoserine; Diacylglyceryl-N,N,N-trimethylhomoserine; 2,3-Bis-(O-geranylgeranyl)-sn-glycero-1-phospho-L-serine; 2,3-Bis-(O-phytanyl)-sn-glycerol 1-phosphate; Heptaprenylglyceryl phosphate; Heptaprenylglycerol; Diacetylheptaprenylglycerol

## Modules complete in this genome
  Phosphatidylethanolamine (PE) biosynthesis, PA => PS => PE (M00093)

## Related pathways
  Glycolysis / Gluconeogenesis; Glycine, serine and threonine metabolism; Glycerolipid metabolism; Inositol phosphate metabolism; Ether lipid metabolism; Pyruvate metabolism
